D-ribose degradation in Quadrisphaera granulorum

Class: Carbohydrate metabolism. Proteins placed by automatic annotation (unreviewed entries).

Sub-pathway: D-ribose 5-phosphate from beta-D-ribopyranose
Step 2 of 2: ribokinase (EC 2.7.1.15). Genes: rbsK (BXY45_118103, A0A316ARK4)
  D-ribose + ATP = D-ribose 5-phosphate + ADP + H(+) [RHEA:13697]
